Pentose phosphate pathway in Candidatus Fervidibacter sacchari PD1

Genome GCF_030520105.1 (Other_Bacteria); 5 of 8 orthologous groups present.

- Zwf, Glucose-6-phosphate dehydrogenase (COG0364; EC 1.1.1.49): Q2T83_RS03230 (WP_259096874.1, 488 aa)
  D-glucose 6-phosphate + NADP(+) = 6-phospho-D-glucono-1,5-lactone + NADPH + H(+)
- Pgl, 6-phosphogluconolactonase (COG0363; EC 3.1.1.31): Q2T83_RS05945 (WP_259094962.1, 268 aa)
  6-phospho-D-glucono-1,5-lactone + H2O = 6-phospho-D-gluconate + H(+)
- Rpe, Ribulose-5-phosphate 3-epimerase (COG0036; EC 5.1.3.1): Q2T83_RS17840 (WP_259094311.1, 235 aa)
  D-ribulose 5-phosphate = D-xylulose 5-phosphate
- RpiB, Ribose 5-phosphate isomerase B (COG0698; EC 5.3.1.6): Q2T83_RS12325 (WP_259095754.1, 165 aa), Q2T83_RS17340 (WP_259093916.1, 148 aa)
  aldehydo-D-ribose 5-phosphate = D-ribulose 5-phosphate
- TktA, Transketolase (COG0021; EC 2.2.1.1): Q2T83_RS09735 (WP_259099607.1, 627 aa)
  D-sedoheptulose 7-phosphate + D-glyceraldehyde 3-phosphate = aldehydo-D-ribose 5-phosphate + D-xylulose 5-phosphate
Not found in this genome: Gnd (COG0362), RpiA (COG0120), TalB (COG0176)
